Organism: Amborella trichopoda
Source: MapMan bin assignment (PLAZA 5.0)

Component (1):
ATR0307G033

Component (1):
ATR0580G344

MapMan bin: RNA processing > RNA modification > adenosine deamination > TAD2-TAD3 tRNA adenosine deaminase complex
Identifier: 16.5.1.2
Parent bin: RNA processing > RNA modification > adenosine deamination
Child terms with annotated genes: RNA processing > RNA modification > adenosine deamination > TAD2-TAD3 tRNA adenosine deaminase complex > component TAD2 (1); RNA processing > RNA modification > adenosine deamination > TAD2-TAD3 tRNA adenosine deaminase complex > component TAD3 (1)
